Pathway: O-Antigen nucleotide sugar biosynthesis - Alistipes dispar
KEGG pathway ada00541
Organism: Alistipes dispar (Prokaryotes > Bacteria > Bacteroidota > Alistipes)
The steps and any description are KEGG's general ones. This genome's genes are matched to them by orthology.
Class: Metabolism > Glycan biosynthesis and metabolism

The O-antigen is a repetitive glycan polymer with a repeat unit of two to six sugar residues, and comprises the outermost and immunogenic domain of the lipopolysaccharide (map00540). Most of the sugar residues are derived from nucleotide sugars and the genes for their biosynthesis seem to be well conserved among Gram-negative bacterial species. They include UDP-sugars synthesized from Glc-1P via UDP-Glc or from GlcNAc-1P via UDP-GlcNAc, GDP-sugars synthesized from Fru-6P via GDP-Man, and dTDP-sugars and CDP-sugars synthesized from Glc-1P via dTDP-Glc and CDP-Glc, respectively. CMP-sugars are also synthesized from UDP-GlcNAc. The O-antigen nucleotide sugar biosynthesis genes often form gene clusters with glycosyltransferase genes and other processing genes such as for translocation and polymerization.

[CMP-KDO biosynthesis, ribulose-5P => CMP-KDO (module M00063, complete in this genome)]
1) D-Ribulose 5-phosphate <=> D-Arabinose 5-phosphate. D-Arabinose 5-phosphate <=> D-Ribulose 5-phosphate (R01530, EC 5.3.1.13). Catalysed by arabinose-5-phosphate isomerase: kpsF (A5CPEGH6_18430).
2) D-Arabinose 5-phosphate => 3-Deoxy-D-manno-octulosonate 8-phosphate. 3-Deoxy-D-manno-octulosonate 8-phosphate + Orthophosphate <=> Phosphoenolpyruvate + D-Arabinose 5-phosphate + H2O (R03254, EC 2.5.1.55). Catalysed by 2-dehydro-3-deoxyphosphooctonate aldolase (KDO 8-P synthase): kdsA (A5CPEGH6_18420).
3) 3-Deoxy-D-manno-octulosonate 8-phosphate => 3-Deoxy-D-manno-octulosonate. 3-Deoxy-D-manno-octulosonate 8-phosphate + H2O <=> 3-Deoxy-D-manno-octulosonate + Orthophosphate (R03350, EC 3.1.3.45). Catalysed by 3-deoxy-D-manno-octulosonate 8-phosphate phosphatase (KDO 8-P phosphatase): kdsC (A5CPEGH6_11240).
4) 3-Deoxy-D-manno-octulosonate => CMP-3-deoxy-D-manno-octulosonate. CTP + 3-Deoxy-D-manno-octulosonate <=> Diphosphate + CMP-3-deoxy-D-manno-octulosonate (R03351, EC 2.7.7.38). Catalysed by 3-deoxy-manno-octulosonate cytidylyltransferase (CMP-KDO synthetase): kdsB (A5CPEGH6_18410).

[dTDP-L-Rha biosynthesis, Glc-1P => dTDP-L-Rha (module M00793, complete in this genome)]
1) D-Glucose 1-phosphate => dTDP-glucose. dTTP + D-Glucose 1-phosphate <=> Diphosphate + dTDP-glucose (R02328, EC 2.7.7.24). Catalysed by glucose-1-phosphate thymidylyltransferase: A5CPEGH6_05060, A5CPEGH6_13460, A5CPEGH6_15940.
2) dTDP-glucose => dTDP-4-oxo-6-deoxy-D-glucose. dTDP-glucose <=> dTDP-4-oxo-6-deoxy-D-glucose + H2O (R06513, EC 4.2.1.46). Catalysed by dTDP-glucose 4,6-dehydratase: A5CPEGH6_11260, A5CPEGH6_15910.
3) dTDP-4-oxo-6-deoxy-D-glucose <=> dTDP-4-dehydro-beta-L-rhamnose (R06514, EC 5.1.3.13). Catalysed by dTDP-4-dehydrorhamnose 3,5-epimerase: A5CPEGH6_05050, A5CPEGH6_13470, A5CPEGH6_15930.
4) dTDP-4-dehydro-beta-L-rhamnose => dTDP-L-rhamnose. dTDP-L-rhamnose + NADP+ <=> dTDP-4-dehydro-beta-L-rhamnose + NADPH + H+ (R02777, EC 1.1.1.133). Catalysed by dTDP-4-dehydrorhamnose reductase: A5CPEGH6_11250, A5CPEGH6_15920.

[GDP-L-Fuc biosynthesis, GDP-Man => GDP-L-Fuc (module M01016, complete in this genome)]
1) GDP-mannose => GDP-4-dehydro-6-deoxy-D-mannose. GDP-mannose <=> GDP-4-dehydro-6-deoxy-D-mannose + H2O (R00888, EC 4.2.1.47). Catalysed by GDPmannose 4,6-dehydratase: gmd (A5CPEGH6_13590).
2) GDP-4-dehydro-6-deoxy-D-mannose => GDP-L-fucose. GDP-L-fucose + NADP+ <=> GDP-4-dehydro-6-deoxy-D-mannose + NADPH + H+ (R05692, EC 1.1.1.271). Catalysed by GDP-L-fucose synthase: fcl (A5CPEGH6_13600).

[Further reactions]
- UDP-glucose => UDP-glucuronate. UDP-glucose + H2O + 2 NAD+ <=> UDP-glucuronate + 2 NADH + 2 H+ (R00286, EC 1.1.1.22). Catalysed by UDPglucose 6-dehydrogenase: A5CPEGH6_05010, A5CPEGH6_06200.
- D-Mannose 1-phosphate <=> GDP-mannose. GTP + D-Mannose 1-phosphate <=> Diphosphate + GDP-mannose (R00885, EC 2.7.7.13). Catalysed by mannose-1-phosphate guanylyltransferase: A5CPEGH6_17960.

[Compounds on the reference map, across all species]
UDP-glucose; UDP-N-acetyl-alpha-D-glucosamine; UDP-alpha-D-galactose; D-Fructose 6-phosphate; GDP-mannose; D-Glucose 1-phosphate; CMP-N-acetylneuraminate; UDP-glucuronate; UDP-N-acetyl-D-galactosamine; N-Acetylneuraminate; D-Mannose 6-phosphate; GDP-L-fucose; CDP-glucose; UDP-D-galacturonate; D-Mannose 1-phosphate; N-Acetyl-D-mannosamine; dTDP-4-dehydro-beta-L-rhamnose; dTDP-glucose; UDP-N-acetyl-D-mannosamine; CDP-4-dehydro-6-deoxy-D-glucose; GDP-4-dehydro-6-deoxy-D-mannose; CDP-abequose; UDP-L-iduronate; GDP-6-deoxy-D-talose; GDP-6-deoxy-D-mannose; dTDP-6-deoxy-beta-L-talose; dTDP-L-rhamnose; CDP-3,6-dideoxy-D-glucose; CDP-3,6-dideoxy-D-mannose; UDP-alpha-D-galactofuranose; dTDP-4-amino-4,6-dideoxy-D-glucose; CDP-4-dehydro-3,6-dideoxy-D-glucose; dTDP-4-amino-4,6-dideoxy-D-galactose; N-Acetyl-alpha-D-glucosamine 1-phosphate; UDP-N-acetyl-2-amino-2-deoxy-D-glucuronate; UDP-2-acetamido-4-dehydro-2,6-dideoxyglucose; UDP-2-acetamido-4-amino-2,4,6-trideoxy-alpha-D-glucose; dTDP-4-acetamido-4,6-dideoxy-D-glucose; UDP-N-acetyl-D-mannosaminouronate; dTDP-D-fucose; dTDP-4-oxo-6-deoxy-D-glucose; dTDP-3-oxo-6-deoxy-D-glucose; dTDP-3-amino-3,6-dideoxy-D-glucose; UDP-N-acetyl-D-galactosaminuronic acid; CDP-4-dehydro-3,6-dideoxy-D-glucose epimer; CDP-ascarylose; UDP-2,3-diacetamido-2,3-dideoxy-alpha-D-glucuronate; UDP-2,3-diacetamido-2,3-dideoxy-alpha-D-mannuronate; UDP-2-acetamido-2,6-dideoxy-beta-L-arabino-hexos-4-ulose; dTDP-3-amino-3,6-dideoxy-alpha-D-galactopyranose; dTDP-3-dehydro-6-deoxy-alpha-D-galactopyranose; UDP-4-amino-4,6-dideoxy-N-acetyl-beta-L-altrosamine; UDP-2,4-bis(acetamido)-2,4,6-trideoxy-beta-L-altropyranose; 2,4-Bis(acetamido)-2,4,6-trideoxy-beta-L-altropyranose; Pseudaminic acid; CMP-pseudaminic acid; dTDP-3-acetamido-3,6-dideoxy-alpha-D-galactopyranose; UDP-2-acetamido-3-amino-2,3-dideoxy-alpha-D-glucuronate; UDP-2-acetamido-2-deoxy-alpha-D-ribo-hex-3-uluronate; dTDP-4-acetamido-4,6-dideoxy-alpha-D-galactose; GDP-4-dehydro-3,6-dideoxy-alpha-D-mannose; GDP-beta-L-colitose; GDP-4-amino-4,6-dideoxy-alpha-D-mannose; GDP-4-acetamido-4,6-dideoxy-alpha-D-mannose; dTDP-alpha-D-fucofuranose; UDP-2-acetamido-2,6-dideoxy-beta-L-talose; UDP-2-acetamido-2,6-dideoxy-beta-L-lyxo-4-hexulose; UDP-N-acetyl-beta-L-fucosamine; UDP-2-acetamido-2-deoxy-alpha-D-galacturonamide; UDP-2,3-dideoxy-2-acetamido-3-acetamidino-alpha-D-mannuronic acid; UDP-2-acetamido-4-(D-alanylamino)-2,4,6-trideoxy-alpha-D-glucopyranose; UDP-2-acetamido-4-(D-alanylamino)-2,4,6-trideoxy-alpha-D-mannopyranose; 2-Acetamido-4-(D-alanylamino)-2,4,6-trideoxy-D-mannopyranose; 5-N-Acetyl-7-N-(D-alanyl)-legionaminic acid; CMP-5-N-acetyl-7-N-(D-alanyl)-legionaminic acid; UDP-2,4-diacetamido-2,4,6-trideoxy-beta-L-idose; UDP-2,4-diacetamido-2,4,6-trideoxy-beta-L-gulose; 2,4-Diacetamido-2,4,6-trideoxy-beta-L-gulose; 5,7-Diacetamido-3,5,7,9-tetradeoxy-L-glycero-D-galacto-non-2-ulosonic acid; CMP-5,7-diacetamido-3,5,7,9-tetradeoxy-L-glycero-D-galacto-non-2-ulosonic acid; dTDP-3-acetamido-3,6-dideoxy-alpha-D-glucose; UDP-2-acetamido-2,6-dideoxy-beta-L-mannose; UDP-2-acetamido-2,6-dideoxy-beta-L-glucose; UDP-2-acetamido-2,6-dideoxy-alpha-D-galactose; UDP-2-acetamido-2,6-dideoxy-alpha-D-glucose; UDP-2,6-dideoxy-2-acetamidino-beta-L-galactose; UDP-4-amino-4,6-dideoxy-N-acetyl-beta-L-idosamine; GDP-N-formyl-alpha-D-perosamine; UDP-2-acetamido-4-amino-2,4,6-trideoxy-D-galactose; UDP-2-acetamido-2-deoxy-L-altruronic acid

[Modules complete in this genome]
- CMP-KDO biosynthesis, ribulose-5P => CMP-KDO (M00063)
- dTDP-L-Rha biosynthesis, Glc-1P => dTDP-L-Rha (M00793)
- GDP-L-Fuc biosynthesis, GDP-Man => GDP-L-Fuc (M01016)

[Related pathways]
- Amino sugar and nucleotide sugar metabolism
